Organism: Musa acuminata
Source: MapMan bin assignment (PLAZA 5.0)

Genes assigned to this bin (4):
Ma11_g19210 Ma10_g10940 Ma04_g09530 Ma06_g19140

MapMan bin: Coenzyme metabolism > iron-sulfur cluster assembly machinery > plastidial SUF system > transfer phase > scaffold protein (NFU1/2/3)
Identifier: 7.11.1.2.2
Parent bin: Coenzyme metabolism > iron-sulfur cluster assembly machinery > plastidial SUF system > transfer phase
